Secondary metabolism > terpenoids > cycloartenol biosynthesis
Durio zibethinus, MapMan bin assignment (PLAZA 5.0)

Identifier: 9.1.5
Parent bin: Secondary metabolism > terpenoids
Child terms with annotated genes: Secondary metabolism > terpenoids > cycloartenol biosynthesis > squalene synthase (3); Secondary metabolism > terpenoids > cycloartenol biosynthesis > squalene epoxidase (10); Secondary metabolism > terpenoids > cycloartenol biosynthesis > cycloartenol synthase (3)

Secondary metabolism > terpenoids > cycloartenol biosynthesis > squalene synthase (3):
- Duzib052G0368
- Duzib132G1239
- Duzib248G1127

Secondary metabolism > terpenoids > cycloartenol biosynthesis > squalene epoxidase (10):
Duzib041G0102, Duzib093G1756, Duzib187G1925, Duzib132G0101, Duzib052G1239, Duzib147G0138, Duzib052G0528, Duzib116G0530, Duzib248G0183, Duzib248G1223

Secondary metabolism > terpenoids > cycloartenol biosynthesis > cycloartenol synthase (3):
Duzib150G0014, Duzib170G1095, Duzib192G0602
